Organism: Saccharum spontaneum
Source: MapMan bin assignment (PLAZA 5.0)

Genes assigned to this bin (4):
Sspon.01G0056700-2D, Sspon.01G0047490-1B, Sspon.01G0047490-2D, Sspon.01G0056700-1C

MapMan bin: Vesicle trafficking > post-Golgi trafficking > clathrin coated vesicle (CCV) machinery > AP-1 trans-Golgi network cargo adaptor complex > small subunit sigma (AP1S)
Identifier: 22.3.1.2.4
Parent bin: Vesicle trafficking > post-Golgi trafficking > clathrin coated vesicle (CCV) machinery > AP-1 trans-Golgi network cargo adaptor complex
